UDP-alpha-D-glucuronate biosynthesis in Halovivax ruber XH-70

Class: Nucleotide-sugar biosynthesis. Proteins placed by automatic annotation (unreviewed entries).

Sub-pathway: UDP-alpha-D-glucuronate from UDP-alpha-D-glucose
Step 1 of 1: UDP-glucose 6-dehydrogenase (EC 1.1.1.22). Genes: Halru_1033 (L0IBM9)
  UDP-alpha-D-glucose + 2 NAD(+) + H2O = UDP-alpha-D-glucuronate + 2 NADH + 3 H(+) [RHEA:23596]
